Protein biosynthesis > ribosome biogenesis > small ribosomal subunit (SSU) > SSU processome > pre-40S ribosomal subunit nuclear assembly > assembly factor (UTP2/NOP14)
Spirodela polyrhiza, MapMan bin assignment (PLAZA 5.0)

Identifier: 17.1.3.2.1.6
Parent bin: Protein biosynthesis > ribosome biogenesis > small ribosomal subunit (SSU) > SSU processome > pre-40S ribosomal subunit nuclear assembly

Genes assigned to this bin (1):
- Spipo2G0081800
